Lycopene biosynthesis in Durio zibethinus

Class: Carotenoid biosynthesis. Proteins placed by automatic annotation (unreviewed entries).

Member: 15-cis-phytoene desaturase (EC 1.3.5.5). Genes: LOC111307810 (A0A6P6AAJ2)
  2 a plastoquinone + 15-cis-phytoene = 9,9',15-tri-cis-zeta-carotene + 2 a plastoquinol [RHEA:30287]
Member: 9,9'-di-cis-zeta-carotene desaturase (EC 1.3.5.6). Genes: ZDS (A0A1W5WZN8), LOC111277201 (A0A6P5WSS9)
  9,9'-di-cis-zeta-carotene + 2 a quinone = 7,7',9,9'-tetra-cis-lycopene + 2 a quinol [RHEA:30955]
Member: prolycopene isomerase (EC 5.2.1.13). Genes: LOC111311628 (A0A6P6APT6)
  7,7',9,9'-tetra-cis-lycopene = all-trans-lycopene [RHEA:30971]
